Organism: Brachypodium distachyon
Source: MapMan bin assignment (PLAZA 5.0)

Genes assigned to this bin (5):
LOC100821821 LOC100827255 LOC100829134 LOC100829341 LOC100830600

MapMan bin: Protein modification > phosphorylation > protein serine/threonine phosphatase superfamily > PPP Fe-Zn-dependent phosphatase families > PP2A-class  phosphatase complexes > catalytic component C
Identifier: 18.4.25.1.2.5
Parent bin: Protein modification > phosphorylation > protein serine/threonine phosphatase superfamily > PPP Fe-Zn-dependent phosphatase families > PP2A-class  phosphatase complexes
